MapMan bin: Cell cycle organisation > germline development > gamete fusion > gamete adhesion factor (GEX2)
Species: Davidia involucrata
Database: MapMan bin assignment (PLAZA 5.0)
Identifier: 13.7.2.3
Parent bin: Cell cycle organisation > germline development > gamete fusion

Genes assigned to this bin (1):
- Dinv29734
